Fatty acid beta-oxidation in Photobacterium frigidiphilum

Class: Lipid metabolism. Proteins placed by automatic annotation (unreviewed entries).

Member: enoyl-CoA hydratase (EC 4.2.1.17); 3-hydroxyacyl-CoA dehydrogenase (EC 1.1.1.35); 3-hydroxybutyryl-CoA epimerase (EC 5.1.2.3); Delta(3)-Delta(2)-enoyl-CoA isomerase (EC 5.3.3.8). Genes: fadB (C9J12_15605, A0A2T3JE30)
  a (3S)-3-hydroxyacyl-CoA = a (2E)-enoyl-CoA + H2O [RHEA:16105]
  a (3S)-3-hydroxyacyl-CoA + NAD(+) = a 3-oxoacyl-CoA + NADH + H(+) [RHEA:22432]
  a 4-saturated-(3S)-3-hydroxyacyl-CoA = a (3E)-enoyl-CoA + H2O [RHEA:20724]
  (3S)-3-hydroxybutanoyl-CoA = (3R)-3-hydroxybutanoyl-CoA [RHEA:21760]
  a (3E)-enoyl-CoA = a 4-saturated (2E)-enoyl-CoA [RHEA:45228]
  a (3Z)-enoyl-CoA = a 4-saturated (2E)-enoyl-CoA [RHEA:45900]
Member: long-chain-acyl-CoA dehydrogenase (EC 1.3.8.8); medium-chain acyl-CoA dehydrogenase (EC 1.3.8.7). Genes: fadE (C9J12_27760, A0A2T3J6M2), C9J12_11165 (A0A2T3JI04)
  a long-chain 2,3-saturated fatty acyl-CoA + oxidized [electron-transfer flavoprotein] + H(+) = a long-chain (2E)-enoyl-CoA + reduced [electron-transfer flavoprotein] [RHEA:17721]
  a medium-chain 2,3-saturated fatty acyl-CoA + oxidized [electron-transfer flavoprotein] + H(+) = a medium-chain (2E)-enoyl-CoA + reduced [electron-transfer flavoprotein] [RHEA:14477]
Member: acetyl-CoA C-acyltransferase (EC 2.3.1.16). Genes: fadA (C9J12_15610, A0A2T3JE45), fadI (C9J12_01550, A0A2T3JRD9)
  an acyl-CoA + acetyl-CoA = a 3-oxoacyl-CoA + CoA [RHEA:21564]
Member: 3-hydroxyacyl-CoA dehydrogenase (EC 1.1.1.35). Genes: fadJ (C9J12_01545, A0A2T3JRD3)
  a (3S)-3-hydroxyacyl-CoA + NAD(+) = a 3-oxoacyl-CoA + NADH + H(+) [RHEA:22432]
